# NOTCH1
Organism: Sus scrofa

Ligands in cell-cell communication lists:
1. APP (Amyloid-beta precursor protein): listed by ConnectomeDB2025; inferred from the human pair; PMID 16118793
2. CCN3: listed by ConnectomeDB2025; inferred from the human pair; PMID 12050162, 24308033
3. CNTN1: listed by ConnectomeDB2025; inferred from the human pair; PMID 14567914
4. CNTN6: listed by ConnectomeDB2025; inferred from the human pair; PMID 15082708
5. COMP: listed by ConnectomeDB2025; inferred from the human pair; PMID 29981303
6. DLK1: listed by ConnectomeDB2025; inferred from the human pair; PMID 21419176
7. DLK2 (Protein delta homolog 2): listed by ConnectomeDB2025; inferred from the human pair; PMID 21419176
8. DLL1: listed by ConnectomeDB2025; inferred from the human pair; PMID 11006133, 30289388, 32820046, 9819428
9. DLL4: listed by ConnectomeDB2025; inferred from the human pair; PMID 11739188, 16219802, 30289388, 32820046
10. EGFL7: listed by ConnectomeDB2025; inferred from the human pair; PMID 19503073
11. JAG1: listed by ConnectomeDB2025; inferred from the human pair; PMID 11006133, 32820046, 7697721
12. JAG2: listed by ConnectomeDB2025; inferred from the human pair; PMID 11006133, 32820046
13. MFAP2: listed by ConnectomeDB2025; inferred from the human pair; PMID 16492672
14. MFAP5: listed by ConnectomeDB2025; inferred from the human pair; PMID 16492672
15. THBS4: listed by ConnectomeDB2025; inferred from the human pair; PMID 23615612